MapMan bin: Cell cycle organisation > organelle division > plastid division > FtsZ ring placement > assembly factor (MinD)
Species: Dioscorea dumetorum
Database: MapMan bin assignment (PLAZA 5.0)
Identifier: 13.6.1.2.1
Parent bin: Cell cycle organisation > organelle division > plastid division > FtsZ ring placement

Genes assigned to this bin (1):
- DDU002G0658
